L-alanine degradation via dehydrogenase pathway in Saccharothrix variisporea

Class: Amino-acid degradation. Proteins placed by automatic annotation (unreviewed entries).

Sub-pathway: NH(3) and pyruvate from L-alanine
Step 1 of 1: alanine dehydrogenase (EC 1.4.1.1). Genes: DFJ66_5815 (A0A495XDE7), DFJ66_6868 (A0A495XGE3)
  L-alanine + NAD(+) + H2O = pyruvate + NH4(+) + NADH + H(+) [RHEA:18405]
